Pathway: Diterpenoid biosynthesis - Vicia villosa (hairy vetch)
KEGG pathway vvo00904
Organism: Vicia villosa (hairy vetch) (Eukaryotes > Plants > Eudicots > Pea family)
Genes are placed on KEGG's reference pathway by orthology. The organism may not use every step.
Class: Metabolism > Metabolism of terpenoids and polyketides

## Gibberellin A12 biosynthesis, plants, GAPP => GA12 (module M00927, complete in this genome)
1) Geranylgeranyl diphosphate <=> ent-Copalyl diphosphate (R02068, EC 5.5.1.13). Catalysed by ent-copalyl diphosphate synthase: 131608821, 131611203.
2) ent-Copalyl diphosphate => ent-Kaurene. Reaction R05092. No gene is listed for this step.
3) ent-Kaurene => Kaur-16-en-18-ol. ent-Kaurene + [Reduced NADPH---hemoprotein reductase] + Oxygen <=> Kaur-16-en-18-ol + [Oxidized NADPH---hemoprotein reductase] + H2O (R06291, EC 1.14.14.86). Catalysed by ent-kaurene oxidase: 131654004.
4) Kaur-16-en-18-ol => Kaur-16-en-18-al. Kaur-16-en-18-ol + [Reduced NADPH---hemoprotein reductase] + Oxygen <=> Kaur-16-en-18-al + [Oxidized NADPH---hemoprotein reductase] + 2 H2O (R06292, EC 1.14.14.86). Catalysed by ent-kaurene oxidase: 131654004.
5) Kaur-16-en-18-al => Kaur-16-en-18-oic acid. Kaur-16-en-18-al + [Reduced NADPH---hemoprotein reductase] + Oxygen <=> Kaur-16-en-18-oic acid + [Oxidized NADPH---hemoprotein reductase] + H2O (R06293, EC 1.14.14.86). Catalysed by ent-kaurene oxidase: 131654004.
6) Kaur-16-en-18-oic acid => ent-7alpha-Hydroxykaur-16-en-19-oic acid. Reaction R06294. No gene is listed for this step.
7) ent-7alpha-Hydroxykaur-16-en-19-oic acid => Gibberellin A12 aldehyde. Reaction R06295. No gene is listed for this step.
8) Gibberellin A12 aldehyde => Gibberellin A12. Reaction R06297. No gene is listed for this step.

## Further reactions
- (E,E)-Geranyllinalool <=> (E,E)-4,8,12-Trimethyltrideca-1,3,7,11-tetraene. (E,E)-Geranyllinalool + [Reduced NADPH---hemoprotein reductase] + Oxygen <=> (E,E)-4,8,12-Trimethyltrideca-1,3,7,11-tetraene + But-3-en-2-one + [Oxidized NADPH---hemoprotein reductase] + 2 H2O (R10562, EC 1.14.14.58). Catalysed by trimethyltridecatetraene/dimethylnonatriene synthase: 131616358.

## Modules complete in this genome
- Gibberellin A12 biosynthesis, plants, GAPP => GA12 (M00927)
